A KEGG organism pathway
Organism: Arcanobacterium canis (Prokaryotes > Bacteria > Actinomycetota > Arcanobacterium)
Derived from the reference map by orthology, which does not show that the pathway is active here.

[Reactions]
2-Oxoadipate <=> L-2-Aminoadipate. L-2-Aminoadipate + 2-Oxoglutarate <=> 2-Oxoadipate + L-Glutamate (R01939, EC 2.6.1.39). Catalysed by 2-aminoadipate transaminase: P7079_08395.
L-Aspartate 4-semialdehyde => (2S,4S)-4-Hydroxy-2,3,4,5-tetrahydrodipicolinate. L-Aspartate 4-semialdehyde + Pyruvate <=> (2S,4S)-4-Hydroxy-2,3,4,5-tetrahydrodipicolinate + H2O (R10147, EC 4.3.3.7). Catalysed by 4-hydroxy-tetrahydrodipicolinate synthase: P7079_07955.
meso-2,6-Diaminoheptanedioate => UDP-N-acetylmuramoyl-L-alanyl-gamma-D-glutamyl-meso-2,6-diaminopimelate. ATP + UDP-N-acetylmuramoyl-L-alanyl-D-glutamate + meso-2,6-Diaminoheptanedioate <=> ADP + Orthophosphate + UDP-N-acetylmuramoyl-L-alanyl-gamma-D-glutamyl-meso-2,6-diaminopimelate (R02788, EC 6.3.2.13). Catalysed by UDP-N-acetylmuramoyl-L-alanyl-D-glutamate--2,6-diaminopimelate ligase: P7079_05210.
UDP-N-acetylmuramoyl-L-alanyl-gamma-D-glutamyl-meso-2,6-diaminopimelate => UDP-N-acetylmuramoyl-L-alanyl-D-glutamyl-6-carboxy-L-lysyl-D-alanyl-D-alanine. ATP + UDP-N-acetylmuramoyl-L-alanyl-gamma-D-glutamyl-meso-2,6-diaminopimelate + D-Alanyl-D-alanine <=> ADP + Orthophosphate + UDP-N-acetylmuramoyl-L-alanyl-D-glutamyl-6-carboxy-L-lysyl-D-alanyl-D-alanine (R04617, EC 6.3.2.10). Catalysed by UDP-N-acetylmuramoyl-tripeptide--D-alanyl-D-alanine ligase: murF (P7079_05205).

This pathway is Lysine biosynthesis - Arcanobacterium canis.
KEGG pathway acas00300
Class: Metabolism > Amino acid metabolism
